A KEGG organism pathway
Organism: Rhizobium sophoriradicis CC511 (Prokaryotes > Bacteria > Alphaproteobacteria > Hyphomicrobiales)
Genes are placed on KEGG's reference pathway by orthology. The organism may not use every step.
Only part of this genome's gene assignments is listed here.

Interactions and regulation (reference wiring, genes placed by orthology)
Orthophosphate is linked to pstC (relation type not given).
Nitrate/Nitrite/Cyanate is linked to ntrB (relation type not given).
Orthophosphoric monoester is linked to the complex of phnC + phnD (relation type not given).
L-Cystine is linked to N2597_19555 [tcyC] (relation type not given).
Lipopolysaccharide is linked to lptG (relation type not given).
Heme is linked to ccmA (relation type not given).
Maltose/Maltodextrin is linked to ugpC (relation type not given).
Galactose oligosaccharide/Cyclomaltodextrin/Maltodextrin is linked to ugpC (relation type not given).
Melibiose/Raffinose/Isomaltotriose is linked to the complex of ugpC + N2597_08900 [msmG] + N2597_08890 [msmE] (relation type not given).
Mannitol/D-Sorbitol is linked to ugpC (relation type not given).
Urea is linked to the complex of urtE + urtD + urtC + urtB (relation type not given).
Sucrose/Maltose/alpha,alpha-Trehalose is linked to ugpC (relation type not given).
Cellobiose is linked to ugpC (relation type not given).
alpha-1,5-L-Arabinobiose/alpha-1,5-L-Arabinotriose/alpha-1,5-L-Arabinotetraose is linked to ugpC (relation type not given).
Chitobiose is linked to ugpC (relation type not given).
D-Glucose/D-Mannose is linked to ugpC (relation type not given).
Zinc cation is linked to znuB (relation type not given).
L-Arabinose is linked to araH (relation type not given).
D-Xylose is linked to xylF/N2597_25485 [xylF] (relation type not given).
D-Rhamnose is linked to rhaS (relation type not given).
sn-Glycerol 3-phosphate is linked to the complex of N2597_15990 [ugpE] + N2597_16000 [ugpB] (relation type not given).

Genes
pstC (N2597_00780): phosphate transport system permease protein [K02037]
phnC (N2597_21050): phosphonate transport system ATP-binding protein [K02041; EC 7.3.2.2]
phnD (N2597_21045): phosphonate transport system substrate-binding protein [K02044]
ccmA (N2597_19255): heme exporter protein A [K02193; EC 7.6.2.5]
N2597_16000: extracellular solute-binding protein [K05813]
N2597_15990: ABC transporter permease subunit [K05815]
znuB (N2597_12640): zinc transport system permease protein [K09816]
N2597_19555: amino acid ABC transporter ATP-binding protein [K10010; EC 7.4.2.1]
ugpC (N2597_16035): sn-glycerol-3-phosphate ABC transporter ATP-binding protein UgpC [K10112; EC 7.5.2.-]
N2597_08890: extracellular solute-binding protein [K10117]
N2597_08900: carbohydrate ABC transporter permease [K10119]
araH (N2597_18000): L-arabinose transport system permease protein [K10538]
xylF (N2597_15000): D-xylose ABC transporter substrate-binding protein [K10543]
N2597_25485: sugar ABC transporter substrate-binding protein [K10543]
gguB (N2597_14960): putative multiple sugar transport system permease protein [K10547]
gguA (N2597_14965): putative multiple sugar transport system ATP-binding protein [K10548; EC 7.5.2.-]
rhaS (N2597_29875): rhamnose transport system substrate-binding protein [K10559]
lptG (N2597_05685): lipopolysaccharide export system permease protein [K11720]
urtB (N2597_15720): urea transport system permease protein [K11960]
urtC (N2597_15715): urea transport system permease protein [K11961]
urtD (N2597_15710): urea transport system ATP-binding protein [K11962]
urtE (N2597_15700): urea transport system ATP-binding protein [K11963]
ntrB (N2597_27245): nitrate/nitrite transport system permease protein [K15577]
N2597_24620: ATP-binding cassette domain-containing protein [K16012]

The pathway described above: ABC transporters - Rhizobium sophoriradicis CC511
KEGG pathway rsop02010
Class: Environmental Information Processing > Membrane transport

The ATP-binding cassette (ABC) transporters form one of the largest known protein families, and are widespread in bacteria, archaea, and eukaryotes. They couple ATP hydrolysis to active transport of a wide variety of substrates such as ions, sugars, lipids, sterols, peptides, proteins, and drugs. The structure of a prokaryotic ABC transporter usually consists of three components; typically two integral membrane proteins each having six transmembrane segments, two peripheral proteins that bind and hydrolyze ATP, and a periplasmic (or lipoprotein) substrate-binding protein. Many of the genes for the three components form operons as in fact observed in many bacterial and archaeal genomes. On the other hand, in a typical eukaryotic ABC transporter, the membrane spanning protein and the ATP-binding protein are fused, forming a multi-domain protein with the membrane-spanning domain (MSD) and the nucleotide-binding domain (NBD).
